A KEGG organism pathway
Organism: Diaphorobacter limosus (Prokaryotes > Bacteria > Betaproteobacteria > Diaphorobacter)
The steps and any description are KEGG's general ones. This genome's genes are matched to them by orthology.

Reaction sequence 1:
Step 1: Nitrate <=> Nitrite. Nitrite + Acceptor + H2O <=> Nitrate + Reduced acceptor (R00798, EC 1.7.99.-). Catalysed by nitrate reductase / nitrite oxidoreductase, alpha subunit: P4826_10815; nitrate reductase / nitrite oxidoreductase, beta subunit: narH (P4826_10810); nitrate reductase gamma subunit: narI (P4826_10800); nitrate reductase (cytochrome): napA (P4826_14405); nitrate reductase (cytochrome), electron transfer subunit: P4826_14390.
Alternative to step 1: Nitrate => Nitrite. 2 Ferrocytochrome + Nitrate <=> 2 Ferricytochrome + Nitrite + H2O (R03071, EC 1.9.6.1). Catalysed by nitrate reductase (cytochrome): napA.
Step 2: Nitrite => Nitric oxide. Nitric oxide + H2O + Ferricytochrome c <=> Nitrite + Ferrocytochrome c + H+ (R00783, EC 1.7.2.1). Catalysed by nitrite reductase (NO-forming) / hydroxylamine reductase: P4826_06015. Alternatively: Nitric oxide + H2O + Oxidized azurin <=> Nitrite + Reduced azurin + H+ (R00785, EC 1.7.2.1). Catalysed by nitrite reductase (NO-forming) / hydroxylamine reductase: P4826_06015.
Step 3: Nitric oxide => Nitrous oxide. 2 Nitric oxide + 2 Ferrocytochrome c + 2 H+ <=> Nitrous oxide + 2 Ferricytochrome c + H2O (R00294, EC 1.7.2.5). Catalysed by nitric oxide reductase subunit B: P4826_12410.
Step 4: Nitrous oxide => Nitrogen. Nitrogen + 2 Ferricytochrome c + H2O <=> Nitrous oxide + 2 Ferrocytochrome c + 2 H+ (R02804, EC 1.7.2.4). Catalysed by nitrous-oxide reductase: nosZ (P4826_07190).

Reaction sequence 2:
Step 1: Nitrate => Nitrite. Reaction R00798 (P4826_10815, narH, narI, napA, P4826_14390), as in step 1 of reaction sequence 1. Alternatively: Nitrate + Hydroquinone <=> Nitrite + Quinone + H2O (R09497, EC 1.7.5.1). Catalysed by nitrate reductase / nitrite oxidoreductase, alpha subunit: P4826_10815; nitrate reductase / nitrite oxidoreductase, beta subunit: narH; nitrate reductase gamma subunit: narI. Alternatively: Reaction R03071 (napA), as in the alternative to step 1 of reaction sequence 1.
Step 2: Nitrite => Ammonia. Ammonia + 3 NAD+ + 2 H2O <=> Nitrite + 3 NADH + 3 H+ (R00787, EC 1.7.1.4). Catalysed by nitrite reductase [NAD(P)H] large subunit: nirB (P4826_15490).

Further reactions:
Hydroxylamine => Nitrite. Hydroxylamine + H2O + 4 Ferricytochrome c <=> Nitrite + 4 Ferrocytochrome c + 5 H+ (R10164, EC 1.7.2.6). Catalysed by hydroxylamine dehydrogenase: P4826_07680.
Nitrite => Ammonia. Ammonia + 3 NADP+ + 2 H2O <=> Nitrite + 3 NADPH + 3 H+ (R00789, EC 1.7.1.4). Catalysed by nitrite reductase [NAD(P)H] large subunit: nirB.
Ammonia => L-Glutamine. ATP + L-Glutamate + Ammonia <=> ADP + Orthophosphate + L-Glutamine (R00253, EC 6.3.1.2). Catalysed by glutamine synthetase: glnA (P4826_00225).
L-Glutamate <=> Ammonia. L-Glutamate + NAD+ + H2O <=> 2-Oxoglutarate + Ammonia + NADH + H+ (R00243, EC 1.4.1.3). Catalysed by glutamate dehydrogenase (NAD(P)+): P4826_11985.
L-Glutamate <=> Ammonia. L-Glutamate + NADP+ + H2O <=> 2-Oxoglutarate + Ammonia + NADPH + H+ (R00248, EC 1.4.1.13, 1.4.1.3, 1.4.1.4). Catalysed by glutamate dehydrogenase (NAD(P)+): P4826_11985; glutamate dehydrogenase (NADP+): gdhA (P4826_17690); glutamate synthase (NADPH) large chain: P4826_16610; glutamate synthase (NADPH) small chain: P4826_16615.
L-Glutamine => L-Glutamate. 2 L-Glutamate + NADP+ <=> L-Glutamine + 2-Oxoglutarate + NADPH + H+ (R00114, EC 1.4.1.13). Catalysed by glutamate synthase (NADPH) large chain: P4826_16610; glutamate synthase (NADPH) small chain: P4826_16615.
CO2 => HCO3-. HCO3- + H+ <=> CO2 + H2O (R10092, EC 4.2.1.1). Catalysed by carbonic anhydrase: can (P4826_09960).
Hydroxylamine => Ammonia. Ammonia + NAD+ + H2O <=> Hydroxylamine + NADH + H+ (R00143, EC 1.7.99.1). Catalysed by nitrite reductase (NO-forming) / hydroxylamine reductase: P4826_06015.
2-Nitropropane => Nitrite. Ethylnitronate + Oxygen + Reduced FMN <=> Acetaldehyde + Nitrite + FMN + H2O (R00025, EC 1.13.12.16). Catalysed by nitronate monooxygenase: P4826_01355, P4826_11680.

Other genes on the map:
P4826_10820: MFS transporter [K02575]
P4826_10825: nitrate/nitrite transporter [K02575]

Name of this pathway: Nitrogen metabolism - Diaphorobacter limosus
KEGG pathway dls00910
Class: Metabolism > Energy metabolism

The biological process of the nitrogen cycle is a complex interplay among different microorganisms catalyzing different reactions, where nitrogen is found in various oxidation states ranging from +5 in nitrate to -3 in ammonia. The core nitrogen cycle involves four reduction pathways and two oxidation pathways. Nitrogen fixation is the process of reducing atmospheric molecular nitrogen to ammonia, a biologically useful reduced form incorporated into amino acids and other vital compounds. The ability of fixing atmospheric nitrogen by the nitrogenase enzyme complex is present in restricted prokaryotes (diazotrophs). The other reduction pathways are assimilatory nitrate reduction and dissimilatory nitrate reduction both for conversion to ammonia, and denitrification. Denitrification is a respiration in which nitrate or nitrite is reduced as a terminal electron acceptor under low oxygen or anoxic conditions, producing gaseous nitrogen compounds (N2, NO and N2O) to the atmosphere. The two oxidation pathways are nitrification and anaerobic ammonium oxidation (anammox). Nitrification is the oxidation of ammonia (NH3) with oxygen into nitrite followed by the oxidation of nitrite into nitrate. The first step is performed by ammonia-oxidizing microorganisms (e.g., Nitrosomonas and Nitrosococcus) and the second step by nitrite-oxidizing microorganisms (e.g., Nitrobacter). Anammox is a biochemical process of oxidizing ammonium (NH4+) into dinitrogen gas (N2) using nitrite as an electron acceptor. It occurs in the anammoxosome, a membrane bound compartment inside the cytoplasm, of anammox bacteria (e.g., Planctomycetes).
